RNA polymerase - Pseudomonas xantholysinigenes
KEGG pathway pxn03020
Organism: Pseudomonas xantholysinigenes (Prokaryotes > Bacteria > other Gammaproteobacteria > Pseudomonas)
Projected from a reference pathway through KEGG orthologs, so not all of it need apply to this organism.
Only part of this genome's gene assignments is listed here.
Class: Genetic Information Processing > Transcription

Genes
rpoA (HU772_002595): DNA-directed RNA polymerase subunit alpha [K03040; EC 2.7.7.6]
rpoB (HU772_002435): DNA-directed RNA polymerase subunit beta [K03043; EC 2.7.7.6]
rpoC (HU772_002440): DNA-directed RNA polymerase subunit beta' [K03046; EC 2.7.7.6]
rpoZ (HU772_024420): DNA-directed RNA polymerase subunit omega [K03060; EC 2.7.7.6]
